Other types of O-glycan biosynthesis - Nothoprocta perdicaria (Chilean tinamou)
KEGG pathway npd00514
Organism: Nothoprocta perdicaria (Chilean tinamou) (Eukaryotes > Animals > Birds > Palaeognathae)
The steps and any description are KEGG's general ones. This genome's genes are matched to them by orthology.
Class: Metabolism > Glycan biosynthesis and metabolism

Reactions:
- UDP-alpha-D-galactose + Procollagen 5-hydroxy-L-lysine <=> UDP + 5-(D-Galactosyloxy)-L-lysine-procollagen (R03380, EC 2.4.1.50). Catalysed by collagen beta-1,O-galactosyltransferase: COLGALT2 (112951524), COLGALT1 (112954888).
- UDP-N-acetyl-D-galactosamine + [Protein]-L-serine <=> UDP + Tn antigen (R05907, EC 2.4.1.41). Catalysed by polypeptide N-acetylgalactosaminyltransferase: GALNT12 (112943409), GALNT18 (112943574), GALNT9 (112945903), GALNT13 (112946358), GALNT5 (112946368), GALNT16 (112946396), GALNT1 (112950686), GALNT6 (112952250), GALNT8 (112953191), GALNT10 (112954495), GALNT14 (112954808), GALNTL6 (112955357), GALNT7 (112955358), GALNT4 (112956215), GALNT3 (112956432), GALNT17 (112956687), GALNT15 (112957222), GALNT11 (112958099), GALNT2 (112959359).
- UDP-D-galactose + Tn antigen <=> UDP + Thomsen-Friedenreich antigen (R05908, EC 2.4.1.122). Catalysed by glycoprotein-N-acetylgalactosamine 3-beta-galactosyltransferase: C1GALT1 (112944755), 112959427; C1GALT1-specific chaperone 1: C1GALT1C1 (112944497).
- Dolichyl phosphate D-mannose + [Protein]-L-serine <=> Dolichyl phosphate + G13027 (R07620, EC 2.4.1.109). Catalysed by dolichyl-phosphate-mannose-protein mannosyltransferase: POMT2 (112955002), POMT1 (112955807).
- UDP-D-xylose + G13051 <=> UDP + G03532 (R09290, EC 2.4.2.42). Catalysed by UDP-D-xylose:beta-D-glucoside alpha-1,3-D-xylosyltransferase: GXYLT1 (112956804), GXYLT2 (112958729).
- GDP-L-fucose + [Protein]-L-serine <=> GDP + G13052 (R09295, EC 2.4.1.221). Catalysed by peptide-O-fucosyltransferase: POFUT1 (112949764), POFUT2 (112955270).
- UDP-N-acetyl-D-glucosamine + G13052 <=> UDP + G13053 (R09296, EC 2.4.1.222). Catalysed by fringe: RFNG (112945271), MFNG (112947759), LFNG (112959927).
- CMP-N-acetylneuraminate + G13054 <=> CMP + G05914 (R09297, EC 2.4.3.6). Catalysed by N-acetyllactosaminide alpha-2,3-sialyltransferase (sialyltransferase 6): ST3GAL3 (112942396).
- CMP-N-acetylneuraminate + G13054 <=> CMP + G10982 (R09298, EC 2.4.3.1). Catalysed by beta-galactoside alpha-2,6-sialyltransferase (sialyltransferase 1): ST6GAL1 (112946787); beta-galactoside alpha-2,6-sialyltransferase (sialyltransferase 2): ST6GAL2 (112943323).
- UDP-D-galactose + G13053 <=> UDP + G13054 (R09299, EC 2.4.1.-). Catalysed by beta-1,4-galactosyltransferase 1: B4GALT1 (112948927); beta-1,4-galactosyltransferase 2: B4GALT2 (112942436); beta-1,4-galactosyltransferase 3: B4GALT3 (112950642), 112951789.
- UDP-N-acetyl-D-glucosamine + [Protein]-L-serine <=> UDP + G12573 (R09304, EC 2.4.1.255). Catalysed by protein O-GlcNAc transferase: OGT (112948669); EGF domain-specific O-GlcNAc transferase: EOGT (112958676).
- UDP-D-glucose + [Protein]-L-serine <=> UDP + G13051 (R09315, EC 2.4.1.376). Catalysed by EGF-domain serine glucosyl/xylosyltransferase: POGLUT1 (112948253).
- UDP-D-glucose + G13052 <=> UDP + G10981 (R09316, EC 2.4.1.-). Catalysed by UDP-glucose:O-linked fucose beta-1,3-glucosyltransferase: B3GLCT (112956335).
- UDP-D-xylose + G03532 <=> UDP + G10913 (R12637, EC 2.4.2.62). Catalysed by xylosyl alpha-1,3-xylosyltransferase: XXYLT1 (112947459).

Other genes on the map:
- POFUT3 (112956448): peptide-O-fucosyltransferase [K09669; EC 2.4.1.221]
- POFUT4 (112951753): peptide-O-fucosyltransferase [K11257; EC 2.4.1.221]
